# Starch and sucrose metabolism - Moraxella veridica
KEGG pathway mvf00500
Organism: Moraxella veridica (Prokaryotes > Bacteria > other Gammaproteobacteria > Moraxella)
Genes are placed on KEGG's reference pathway by orthology. The organism may not use every step.
Only part of this genome's gene assignments is listed here.
Class: Metabolism > Carbohydrate metabolism

Reactions:
- D-Glucose 1-phosphate => UDP-glucose. UTP + D-Glucose 1-phosphate <=> Diphosphate + UDP-glucose (R00289, EC 2.7.7.9). Catalysed by UTP--glucose-1-phosphate uridylyltransferase: ACE1C5_09385.
- D-Glucose 6-phosphate <=> D-Fructose 6-phosphate (R00771, EC 5.3.1.9). Catalysed by glucose-6-phosphate isomerase: pgi (ACE1C5_09380).
